# Toluene degradation - Mycolicibacterium tokaiense
KEGG pathway mty00623
Organism: Mycolicibacterium tokaiense (Prokaryotes > Bacteria > Actinomycetota > Mycolicibacterium)
The steps and any description are KEGG's general ones. This genome's genes are matched to them by orthology.
Class: Metabolism > Xenobiotics biodegradation and metabolism

## Toluene degradation, toluene => benzoate (module M00538, partly present)
(1) Toluene => Benzyl alcohol. Reaction R02550. No gene is listed for this step.
(2) Benzyl alcohol => Benzaldehyde. Benzyl alcohol + NAD+ <=> Benzaldehyde + NADH + H+ (R01763, EC 1.1.1.90). Catalysed by aryl-alcohol dehydrogenase: MTOK_38070.
(3) Benzaldehyde => Benzoate. Benzaldehyde + NAD+ + H2O <=> Benzoate + NADH + H+ (R01419, EC 1.2.1.28). Catalysed by benzaldehyde dehydrogenase (NAD): MTOK_23830.

## Further reactions
  3-Hydroxybenzaldehyde => 3-Hydroxybenzoate. 3-Hydroxybenzaldehyde + NAD+ + H2O <=> 3-Hydroxybenzoate + NADH + H+ (R07667, EC 1.2.1.28). Catalysed by benzaldehyde dehydrogenase (NAD): MTOK_23830.
  4-Hydroxybenzaldehyde => 4-Hydroxybenzoate. 4-Hydroxybenzaldehyde + NAD+ + H2O <=> 4-Hydroxybenzoate + NADH + H+ (R01293, EC 1.2.1.28). Catalysed by benzaldehyde dehydrogenase (NAD): MTOK_23830.
  3-Chloro-2-methyldienelactone => 3-Chloro-2-methylmaleylacetate. 3-Chloro-2-methyldienelactone + H2O <=> 3-Chloro-2-methylmaleylacetate (R09220, EC 3.1.1.45). Catalysed by carboxymethylenebutenolidase: MTOK_49390.
  2-Chloro-5-methyl-cis-dienelactone => 2-Chloro-5-methylmaleylacetate. 2-Chloro-5-methyl-cis-dienelactone + H2O <=> 2-Chloro-5-methylmaleylacetate (R09222, EC 3.1.1.45). Catalysed by carboxymethylenebutenolidase: MTOK_49390.
